Organism: Mus musculus (translated from human by orthology)
Modification: phosphorylation

Substrates and sites (the sources may list a subunit or partner of the modifying enzyme):
Acaca: Ser79 [HPRD, KEA, PhosphoSite, SIGNOR; PMID 18212344, 18669648, 18707149, 18767875, 19651622, 20068231, 20166139, 2900138, 7907095, 11052978, 12015362, 29899443]
Acss2: Ser659 [SIGNOR; PMID 28820290]
Aldh2: Thr358 [SIGNOR; PMID 30375985]
Amotl1: Ser804 [PhosphoSite, SIGNOR; PMID 25373897]
Armc10: Ser43 [PhosphoSite, SIGNOR; PMID 30631047]
Atg9a: Ser761 [PhosphoSite, SIGNOR; PMID 25266655]
Baiap2: Ser366 [SIGNOR; PMID 19933840, 22137581]; Ser367 [SIGNOR; PMID 19933840, 22137581]
Ccny: Ser326 [SIGNOR; PMID 32723157]
Cdc27: Ser380 [SIGNOR; PMID 22137581]
Cftr: Ser732 [HPRD, PhosphoSite, SIGNOR, phosphoELM; PMID 19095655]; Ser763 [SIGNOR; PMID 19095655]
Crtc2: Ser170 [SIGNOR; PMID 21892142]; Ser171 [PhosphoSite, SIGNOR; PMID 20577053]
Cry1: Ser71 [SIGNOR; PMID 19833968, 21892142]; Ser280 [SIGNOR; PMID 19833968]
Csnk1e: Ser389 [HPRD, KEA, PhosphoSite, SIGNOR, phosphoELM; PMID 17525164]
Ctbp1: Ser158 [SIGNOR; PMID 23291169]
Dnmt1: Ser717 [PhosphoSite, SIGNOR; PMID 28143904]
Eef2k: Ser397 [SIGNOR; PMID 22669845]
Epm2a: Ser25 [PhosphoSite, SIGNOR; PMID 21728993]
Fh: Ser75 [PhosphoSite, SIGNOR, Sparser; PMID 28628081, 29930302]
Foxo3: Ser401 [SIGNOR; PMID 17711846]; Ser412 [PhosphoSite, SIGNOR; PMID 17711846, 22848740]; Ser589 [SIGNOR; PMID 17711846]
Gapdh: Ser123 [SIGNOR; PMID 26626483]
Gbf1: Thr1337 [HPRD, PhosphoSite, SIGNOR, Sparser; PMID 18063581, 24728583]
Gys1: Ser8 [SIGNOR; PMID 22233421]
Gys2: Ser8 [SIGNOR; PMID 22233421]
Hdac5: Ser250 [SIGNOR; PMID 21892142]; Ser488 [SIGNOR; PMID 21892142]
Hdac7: Ser155 [SIGNOR; PMID 21892142]; Ser178 [SIGNOR; PMID 21892142]; Ser344 [SIGNOR; PMID 21892142]
Hipk2: Thr119 [SIGNOR; PMID 23871434]; Ser121 [PhosphoSite, SIGNOR; PMID 23871434]
Hnf4a: Ser303 [SIGNOR; PMID 12740371]
Kcna5: Ser561 [SIGNOR; PMID 30279167]
Klc2: Ser575 [HPRD, PhosphoSite, SIGNOR, phosphoELM; PMID 21725060]; Ser579 [HPRD, PhosphoSite, SIGNOR, phosphoELM; PMID 21725060]
Kpna2: Ser105 [SIGNOR; PMID 15342649]
Lipe: Ser559 [SIGNOR; PMID 9636039]
Mapt: Ser188 [SIGNOR; PMID 21204788]; Thr523 [PhosphoSite, SIGNOR; PMID 21204788]; Ser554 [PhosphoSite, REACH, SIGNOR, Sparser; PMID 23583109, 28410655, 21204788]
Mcu: Ser56 [SIGNOR; PMID 30858581]; Ser59 [SIGNOR; PMID 30858581]
Mff: Ser129 [SIGNOR; PMID 26816379]; Ser130 [SIGNOR; PMID 26816379]; Ser146 [PhosphoSite, SIGNOR, Sparser; PMID 26816379, 32714603]; Ser147 [PhosphoSite, SIGNOR, Sparser; PMID 26816379, 32714603]
Mtor: Ser1261 [SIGNOR; PMID 31186373]
Nos3: Thr494 [SIGNOR; PMID 24379783]; Ser1176 [HPRD, KEA, PhosphoSite, REACH, SIGNOR, phosphoELM; PMID 10376603, 11696579, 12446767, 12791703, 16043647, 16126727, 11729179, 18303014, 21597006]
Nr2c2: Ser351 [PhosphoSite, SIGNOR; PMID 21478464]
Pak2: Ser20 [PhosphoSite, SIGNOR; PMID 22137581]
Paqr3: Thr32 [PhosphoSite, SIGNOR; PMID 26834238]
Pdha1: Ser295 [PhosphoSite, SIGNOR; PMID 33022274]; Ser314 [PhosphoSite, SIGNOR; PMID 33022274]
Pfkfb2: Ser469 [HPRD, KEA, PhosphoSite, SIGNOR, phosphoELM; PMID 12853467, 17924679, 18669648, 18767875, 19413330, 19651622, 20068231, 1322130, 11069105, 20640476]
Pfkfb3: Ser461 [HPRD, KEA, PhosphoSite, SIGNOR, phosphoELM; PMID 12065600, 9836440]
Pikfyve: Ser307 [PhosphoSite, SIGNOR; PMID 23905686]; Ser318 [PhosphoSite, SIGNOR; PMID 23905686]
Ppargc1a: Thr180 [SIGNOR; PMID 17609368, 20640476]; Ser540 [SIGNOR; PMID 17609368, 20640476]
Ppp1r12c: Ser452 [HPRD, PhosphoSite, SIGNOR; PMID 22137581]; Ser454 [HPRD, PhosphoSite, SIGNOR; PMID 22137581]
Ppp1r3c: Ser33 [PhosphoSite, SIGNOR; PMID 19171932]
Prps1: Ser180 [PhosphoSite, SIGNOR; PMID 29074724]
Prps2: Ser180 [SIGNOR; PMID 29074724]
Raf1: Ser259 [KEA, PhosphoSite, SIGNOR; PMID 10576742, 11971957, 11997508, 12801936]; Ser621 [HPRD, KEA, PhosphoSite, SIGNOR, phosphoELM; PMID 11971957, 19007248, 19651622, 20068231, 20166139, 9091312, 9710607]
Rb1: Ser804 [PhosphoSite, SIGNOR; PMID 19217427]
Rbbp7: Ser314 [SIGNOR; PMID 28143904]
Rptor: Ser722 [PhosphoSite, SIGNOR; PMID 18439900]
Rrn3: Ser635 [PhosphoSite, SIGNOR; PMID 19815529]
Sirt7: Thr154 [PhosphoSite, SIGNOR; PMID 27511885]
Slc12a2: Ser74 [PhosphoSite, SIGNOR; PMID 24702155]
Slc9a3: Ser550 [SIGNOR; PMID 38047302]
Srebf1: Ser396 [SIGNOR, Sparser; PMID 21459323, 23825667]
Tbc1d1: Ser231 [PhosphoSite, SIGNOR, Sparser; PMID 17995453, 27826658]; Ser237 [PhosphoSite, SIGNOR, Sparser; PMID 17995453, 27826658]
Tp53: Ser18 [PhosphoSite, REACH, RLIMS-P, SIGNOR; PMID 15866171, 23476055, 23589839]
Trp53: Ser18 [PhosphoSite, REACH, RLIMS-P, SIGNOR; PMID 15866171, 23476055, 23589839]
Tsc2: Ser1388 [PhosphoSite, REACH, SIGNOR; PMID 16959574, 30250195]
Txnip: Ser309 [PhosphoSite, SIGNOR; PMID 23453806]
Ulk1: Ser317 [PhosphoSite, SIGNOR, Sparser; PMID 19584320, 21205641, 27325266, 28295473]; Ser555 [PhosphoSite, RLIMS-P, SIGNOR, Sparser; PMID 19584320, 21205641, 25980607, 32168879]; Ser637 [HPRD, PhosphoSite, SIGNOR, phosphoELM; PMID 19584320, 21205641]
Vasp: Thr274 [HPRD, PhosphoSite, SIGNOR, Sparser, phosphoELM; PMID 17082196, 20191567]; Ser317 [SIGNOR; PMID 21945940]
Yap1: Ser79 [PhosphoSite, SIGNOR, Sparser; PMID 29366442, 32271880, 25751140]; Ser94 [PhosphoSite, SIGNOR, Sparser; PMID 29366442, 32271880, 25751140]
Ybx2: Thr116 [SIGNOR; PMID 37860762]

Enzyme: Prkab2
Protein name: 5'-AMP-activated protein kinase subunit beta-2